A KEGG organism pathway
Organism: Arcobacter suis (Prokaryotes > Bacteria > Campylobacterota > Arcobacter)
Genes are placed on KEGG's reference pathway by orthology. The organism may not use every step.

Reaction sequence 1
1) Sulfate <=> Adenylyl sulfate. ATP + Sulfate <=> Diphosphate + Adenylyl sulfate (R00529, EC 2.7.7.4). Catalysed by sulfate adenylyltransferase subunit 1: cysN (ASUIS_2602); sulfate adenylyltransferase subunit 2: cysD (ASUIS_2601).
2) Adenylyl sulfate => 3'-Phosphoadenylyl sulfate. ATP + Adenylyl sulfate <=> ADP + 3'-Phosphoadenylyl sulfate (R00509, EC 2.7.1.25). Catalysed by adenylylsulfate kinase: cysC (ASUIS_2004).
3) 3'-Phosphoadenylyl sulfate => Sulfite. Thioredoxin + 3'-Phosphoadenylyl sulfate <=> Thioredoxin disulfide + Sulfite + Adenosine 3',5'-bisphosphate (R02021, EC 1.8.4.8). Catalysed by phosphoadenosine phosphosulfate reductase: cysH (ASUIS_2600).
4) Sulfite <=> Hydrogen sulfide. Hydrogen sulfide + 6 Oxidized ferredoxin + 3 H2O <=> Sulfite + 6 Reduced ferredoxin + 6 H+ (R00859, EC 1.8.7.1). Catalysed by sulfite reductase (ferredoxin): nirA1 (ASUIS_1922), nirA2 (ASUIS_2272), cysI (ASUIS_2603).

Reaction sequence 2
1) L-Serine => O-Acetyl-L-serine. L-Serine + Acetyl-CoA <=> O-Acetyl-L-serine + CoA (R00586, EC 2.3.1.30). Catalysed by serine O-acetyltransferase: cysE (ASUIS_1588).
2) O-Acetyl-L-serine + Hydrogen sulfide => L-Cysteine. O-Acetyl-L-serine + Hydrogen sulfide <=> L-Cysteine + Acetate (R00897, EC 2.5.1.47). Catalysed by cysteine synthase: cysK (ASUIS_2598).

Further reactions
* Thiosulfate => Sulfate. Thiosulfate + 5 H2O + 8 Ferricytochrome c <=> 2 Sulfate + 8 Ferrocytochrome c + 10 H+ (R10151). Catalysed by L-cysteine S-thiosulfotransferase: soxA (ASUIS_0667); L-cysteine S-thiosulfotransferase: soxX (ASUIS_0664); S-sulfosulfanyl-L-cysteine sulfohydrolase: soxB (ASUIS_0669); sulfane dehydrogenase subunit SoxC: soxC (ASUIS_0662); sulfur-oxidizing protein SoxY: soxY (ASUIS_0665); sulfur-oxidizing protein SoxZ: soxZ (ASUIS_0666); S-disulfanyl-L-cysteine oxidoreductase SoxD: soxD (ASUIS_0663).
* Hydrogen sulfide => Sulfur. Hydrogen sulfide + 2 Ferricytochrome c <=> Sulfur + 2 Ferrocytochrome c + 2 H+ (R09499, EC 1.8.2.3). Catalysed by sulfide dehydrogenase [flavocytochrome c] flavoprotein chain: ASUIS_0989; cytochrome subunit of sulfide dehydrogenase: ASUIS_0990.
* 3'-Phosphoadenylyl sulfate => Adenylyl sulfate. 3'-Phosphoadenylyl sulfate + H2O <=> Adenylyl sulfate + Orthophosphate (R00508, EC 3.1.3.7). Catalysed by 3'(2'), 5'-bisphosphate nucleotidase: cysQ (ASUIS_2003); bifunctional oligoribonuclease and PAP phosphatase NrnA: nrnA (ASUIS_2330).
* O-Succinyl-L-homoserine + Hydrogen sulfide => Succinate + L-Homocysteine. O-Succinyl-L-homoserine + Hydrogen sulfide <=> L-Homocysteine + Succinate (R01288, EC 2.5.1.48). Catalysed by cystathionine gamma-synthase: ASUIS_1940.
* Hydrogen sulfide => Polysulfide. n Hydrogen sulfide + n Quinone <=> Polysulfide + n Hydroquinone (R10152, EC 1.8.5.4). Catalysed by sulfide:quinone oxidoreductase: ASUIS_0203.
* Thiosulfate => Sulfite. Thiosulfate + Cyanide ion <=> Sulfite + Thiocyanate (R01931, EC 2.8.1.1). Catalysed by thiosulfate/3-mercaptopyruvate sulfurtransferase: ASUIS_1113.
* L-Homoserine => O-Succinyl-L-homoserine. Succinyl-CoA + L-Homoserine <=> CoA + O-Succinyl-L-homoserine (R01777, EC 2.3.1.46). Catalysed by homoserine O-acetyltransferase/O-succinyltransferase: metX (ASUIS_1541).

Name of this pathway: Sulfur metabolism - Arcobacter suis
KEGG pathway asui00920
Class: Metabolism > Energy metabolism

Modules complete in this genome
* Cysteine biosynthesis, serine => cysteine (M00021)
* Assimilatory sulfate reduction, sulfate => H2S (M00176)
* Sulfur oxidation, SOX system, thiosulfate => sulfate (M00595)
* Sulfide oxidation, sulfide => sulfur (M00985)
